Formaldehyde degradation in Ancylobacter rudongensis

Class: One-carbon metabolism. Proteins placed by automatic annotation (unreviewed entries).

Sub-pathway: formate from formaldehyde (H(4)MPT route)
Step 3 of 5: methenyltetrahydromethanopterin cyclohydrolase (EC 3.5.4.27). Genes: mch (SAMN05660859_2919, A0A1G4TFM4)
  5,10-methenyl-5,6,7,8-tetrahydromethanopterin + H2O = N(5)-formyl-5,6,7,8-tetrahydromethanopterin + H(+) [RHEA:19053]
Step 4 of 5: formylmethanofuran--tetrahydromethanopterin N-formyltransferase (EC 2.3.1.101). Genes: ffsA (SAMN05660859_2926, A0A1G4THA4)
  N-formylmethanofuran + 5,6,7,8-tetrahydromethanopterin + H(+) = N(5)-formyl-5,6,7,8-tetrahydromethanopterin + methanofuran [RHEA:18061]
